Organism: Mus musculus
Source: Rat Genome Database disease ontology annotations
Evidence codes: ISO sequence orthology

Genes annotated directly (8):
- C3 (complement component 3): ISO from ClinVar PMID:25741868
- Camk2d (calcium/calmodulin-dependent protein kinase II, delta): ISO from ClinVar PMID:25741868
- Hnf4a (hepatic nuclear factor 4, alpha): ISO from ClinVar PMID:18356407
- Nlrp3 (NLR family, pyrin domain containing 3): ISO from ClinVar PMID:11992256
- Pten (phosphatase and tensin homolog): ISO from ClinVar PMID:10866302
- Ptpn11 (protein tyrosine phosphatase, non-receptor type 11): ISO from ClinVar PMID:11704759
- Pus7 (pseudouridylate synthase 7): ISO from ClinVar PMID:25741868
- Tmem208 (transmembrane protein 208): ISO from ClinVar PMID:25741868

Disease: optic papillitis
An optic neuritis that is characterized by hyperemia, blurring of the disk margins, microhemorrhages, blind spot enlargement, and engorgement of retinal veins resulting in swelling around the optic disc.
Identifier: DOID:10175
Synonyms: papillitis
Parent terms: is a optic neuritis; is a papilledema
